A KEGG organism pathway
Organism: Sphingomonas sp. KC8 (Prokaryotes > Bacteria > Alphaproteobacteria > Sphingomonas)
Genes are placed on KEGG's reference pathway by orthology. The organism may not use every step.

## Reaction sequence 1
1. Pyruvate + Thiamin diphosphate => 2-(alpha-Hydroxyethyl)thiamine diphosphate. Pyruvate + Thiamin diphosphate <=> 2-(alpha-Hydroxyethyl)thiamine diphosphate + CO2 (R00014, EC 1.2.4.1). Catalysed by pyruvate dehydrogenase E1 component subunit alpha: KC8_08665; pyruvate dehydrogenase E1 component subunit beta: KC8_08660.
2. 2-(alpha-Hydroxyethyl)thiamine diphosphate + Enzyme N6-(lipoyl)lysine <=> [Dihydrolipoyllysine-residue acetyltransferase] S-acetyldihydrolipoyllysine + Thiamin diphosphate (R03270, EC 1.2.4.1). Catalysed by pyruvate dehydrogenase E1 component subunit alpha: KC8_08665; pyruvate dehydrogenase E1 component subunit beta: KC8_08660.
3. [Dihydrolipoyllysine-residue acetyltransferase] S-acetyldihydrolipoyllysine <=> Acetyl-CoA + Enzyme N6-(dihydrolipoyl)lysine. Acetyl-CoA + Enzyme N6-(dihydrolipoyl)lysine <=> CoA + [Dihydrolipoyllysine-residue acetyltransferase] S-acetyldihydrolipoyllysine (R02569, EC 2.3.1.12). Catalysed by pyruvate dehydrogenase E2 component (dihydrolipoyllysine-residue acetyltransferase): KC8_15420.
* Alternative to steps 1-3: Pyruvate => Acetyl-CoA. Pyruvate + CoA + NAD+ <=> Acetyl-CoA + CO2 + NADH + H+ (R00209, EC 1.2.1.104). Catalysed by pyruvate dehydrogenase E1 component subunit alpha: KC8_08665; pyruvate dehydrogenase E1 component subunit beta: KC8_08660; dihydrolipoyl dehydrogenase: KC8_15430, KC8_18010; pyruvate dehydrogenase E2 component (dihydrolipoyllysine-residue acetyltransferase): KC8_15420. Alternatively: 2 Reduced ferredoxin + Acetyl-CoA + CO2 + 2 H+ <=> 2 Oxidized ferredoxin + Pyruvate + CoA (R01196, EC 1.2.7.11). Catalysed by 2-oxoglutarate/2-oxoacid ferredoxin oxidoreductase subunit alpha: KC8_04535; 2-oxoglutarate/2-oxoacid ferredoxin oxidoreductase subunit beta: KC8_04530.
4. Enzyme N6-(dihydrolipoyl)lysine <=> Enzyme N6-(lipoyl)lysine. Enzyme N6-(dihydrolipoyl)lysine + NAD+ <=> Enzyme N6-(lipoyl)lysine + NADH + H+ (R07618, EC 1.8.1.4). Catalysed by dihydrolipoyl dehydrogenase: KC8_15430, KC8_18010.

## Reaction sequence 2
1. Phosphoenolpyruvate + CO2 => Oxaloacetate. Orthophosphate + Oxaloacetate <=> H2O + Phosphoenolpyruvate + CO2 (R00345, EC 4.1.1.31). Catalysed by phosphoenolpyruvate carboxylase: KC8_14845.
2. Oxaloacetate <=> (S)-Malate. (S)-Malate + NAD+ <=> Oxaloacetate + NADH + H+ (R00342, EC 1.1.1.37). Catalysed by malate dehydrogenase: KC8_17990.

## Reaction sequence 3
1. (S)-Malate <=> Pyruvate + CO2. (S)-Malate + NADP+ <=> Pyruvate + CO2 + NADPH + H+ (R00216, EC 1.1.1.40). Catalysed by malate dehydrogenase (oxaloacetate-decarboxylating)(NADP+): KC8_14780.
2. Pyruvate <=> Phosphoenolpyruvate. ATP + Pyruvate + Orthophosphate <=> AMP + Phosphoenolpyruvate + Diphosphate (R00206, EC 2.7.9.1). Catalysed by pyruvate, orthophosphate dikinase: KC8_11050.

## Further reactions
* Phosphoenolpyruvate => Pyruvate. ATP + Pyruvate <=> ADP + Phosphoenolpyruvate (R00200, EC 2.7.1.40). Catalysed by pyruvate kinase: KC8_15170.
* Acetyl phosphate => Acetate. Acetyl phosphate + H2O <=> Acetate + Orthophosphate (R00317, EC 3.6.1.7). Catalysed by acylphosphatase: KC8_09680.
* Acetate <=> Acetyl adenylate. ATP + Acetate <=> Diphosphate + Acetyl adenylate (R00316, EC 6.2.1.1). Catalysed by acetyl-CoA synthetase: KC8_00610.
* Acetyl adenylate <=> Acetyl-CoA. Acetyl adenylate + CoA <=> AMP + Acetyl-CoA (R00236, EC 6.2.1.1). Catalysed by acetyl-CoA synthetase: KC8_00610.
* Acetyl-CoA => Acetoacetyl-CoA. 2 Acetyl-CoA <=> CoA + Acetoacetyl-CoA (R00238, EC 2.3.1.9). Catalysed by acetyl-CoA C-acetyltransferase: KC8_00885, KC8_04605, KC8_05365, KC8_06310, KC8_19610.
* Acetyl-CoA => (S)-Malate. (S)-Malate + CoA <=> Acetyl-CoA + H2O + Glyoxylate (R00472, EC 2.3.3.9). Catalysed by malate synthase: KC8_16340.
* Acetate <=> Acetyl-CoA. Succinyl-CoA + Acetate <=> Acetyl-CoA + Succinate (R10343, EC 2.8.3.18). Catalysed by succinyl-CoA:acetate CoA-transferase: KC8_01440.
* Acetyl-CoA => Malonyl-CoA. ATP + Acetyl-CoA + HCO3- <=> ADP + Orthophosphate + Malonyl-CoA (R00742, EC 6.4.1.2). Catalysed by acetyl-CoA carboxylase, biotin carboxylase subunit: KC8_07095; acetyl-CoA carboxylase carboxyl transferase subunit alpha: KC8_04465; acetyl-CoA carboxylase carboxyl transferase subunit beta: KC8_03505; acetyl-CoA carboxylase biotin carboxyl carrier protein: KC8_07090; acetyl-CoA/propionyl-CoA/long-chain acyl-CoA carboxylase, biotin carboxylase, biotin carboxyl carrier protein: KC8_01910.
* Acetyl-CoA => alpha-Isopropylmalate. alpha-Isopropylmalate + CoA <=> Acetyl-CoA + 3-Methyl-2-oxobutanoic acid + H2O (R01213, EC 2.3.3.13). Catalysed by 2-isopropylmalate synthase: KC8_07505.
* (R)-Lactate => Pyruvate. (R)-Lactate + 2 Ferricytochrome c <=> Pyruvate + 2 Ferrocytochrome c + 2 H+ (R00197, EC 1.1.2.4). Catalysed by D-lactate dehydrogenase (cytochrome): KC8_05110.
* Oxaloacetate <=> Phosphoenolpyruvate. ATP + Oxaloacetate <=> ADP + Phosphoenolpyruvate + CO2 (R00341, EC 4.1.1.49). Catalysed by phosphoenolpyruvate carboxykinase (ATP): KC8_04970.
* Phosphoenolpyruvate => Pyruvate. Nucleoside triphosphate + Pyruvate <=> NDP + Phosphoenolpyruvate (R02320, EC 2.7.1.40). Catalysed by pyruvate kinase: KC8_15170.
* (S)-Malate <=> Fumarate. (S)-Malate <=> Fumarate + H2O (R01082, EC 4.2.1.2). Catalysed by fumarate hydratase, class I: KC8_08650; fumarate hydratase, class II: KC8_14235.
* (S)-Lactate => Pyruvate. (S)-Lactate + 2 Ferricytochrome c <=> Pyruvate + 2 Ferrocytochrome c + 2 H+ (R00196, EC 1.1.2.3). Catalysed by L-lactate dehydrogenase (cytochrome): KC8_09435.
* Acetaldehyde <=> Acetyl-CoA. Acetaldehyde + CoA + NAD+ <=> Acetyl-CoA + NADH + H+ (R00228, EC 1.2.1.10). Catalysed by acetaldehyde dehydrogenase: KC8_03555, KC8_19640.
* Acetaldehyde <=> Acetate. Acetaldehyde + NAD+ + H2O <=> Acetate + NADH + H+ (R00710, EC 1.2.1.3). Catalysed by aldehyde dehydrogenase (NAD+): KC8_02880, KC8_06440, KC8_19870.
* Acetaldehyde <=> Acetate. Acetaldehyde + NADP+ + H2O <=> Acetate + NADPH + H+ (R00711, EC 1.2.1.-). Catalysed by aldehyde dehydrogenase: KC8_13905.
* Ethanol <=> Acetaldehyde. Ethanol + NAD+ <=> Acetaldehyde + NADH + H+ (R00754, EC 1.1.1.1). Catalysed by S-(hydroxymethyl)glutathione dehydrogenase / alcohol dehydrogenase: KC8_00680, KC8_19855; alcohol dehydrogenase, propanol-preferring: KC8_13900.
* (R)-S-Lactoylglutathione => (R)-Lactate. (R)-S-Lactoylglutathione + H2O <=> Glutathione + (R)-Lactate (R01736, EC 3.1.2.6). Catalysed by hydroxyacylglutathione hydrolase: KC8_14855, KC8_15150.
* (R)-S-Lactoylglutathione <=> Methylglyoxal. (R)-S-Lactoylglutathione <=> Glutathione + Methylglyoxal (R02530, EC 4.4.1.5). Catalysed by lactoylglutathione lyase: KC8_01155, KC8_05320, KC8_14865.

## Compounds on the reference map, across all species
Pyruvate; Acetyl-CoA; Acetate; Oxaloacetate; Succinate; Formate; Thiamin diphosphate; Phosphoenolpyruvate; Malonyl-CoA; Acetaldehyde; Fumarate; (S)-Malate; (S)-Lactate; Acetyl phosphate; (R)-Lactate; Acetoacetyl-CoA; (S)-Lactaldehyde; Ethanol; Methylglyoxal; (R)-Lactaldehyde; (R)-2-Hydroxybutane-1,2,4-tricarboxylate; (R)-2-Ethylmalate; alpha-Isopropylmalate; Acetylenedicarboxylate; (R)-S-Lactoylglutathione; 2-Hydroxyethylenedicarboxylate; 2-(alpha-Hydroxyethyl)thiamine diphosphate; Acetyl adenylate; 2-Propylmalate; Enzyme N6-(lipoyl)lysine; Enzyme N6-(dihydrolipoyl)lysine; [Dihydrolipoyllysine-residue acetyltransferase] S-acetyldihydrolipoyllysine

Name of this pathway: Pyruvate metabolism - Sphingomonas sp. KC8
KEGG pathway spkc00620
Class: Metabolism > Carbohydrate metabolism

## Modules complete in this genome
* CAM (Crassulacean acid metabolism), dark (M00168)
* Pyruvate oxidation, pyruvate => acetyl-CoA (M00307)
* CAM (Crassulacean acid metabolism), light (M00169)

## Related pathways
* Glycolysis / Gluconeogenesis; Citrate cycle (TCA cycle); Fatty acid biosynthesis; Alanine, aspartate and glutamate metabolism; Glycine, serine and threonine metabolism; Valine, leucine and isoleucine biosynthesis; Lysine biosynthesis; Glyoxylate and dicarboxylate metabolism; Propanoate metabolism; Butanoate metabolism; Nicotinate and nicotinamide metabolism
